Organism: Varibaculum prostatecancerukia EMRHCC 39, genome GCF_943169825.2 (Actinomycetota); 33 of 33 orthologous groups of one pathway present.

- RplA, Ribosomal protein L1 (COG0081): KO216_RS00570 (WP_215522330.1, 238 aa)
- RplB, Ribosomal protein L2 (COG0090): KO216_RS07975 (WP_215523687.1, 278 aa)
- RplC, Ribosomal protein L3 (COG0087): KO216_RS07990 (WP_215523690.1, 222 aa)
- RplD, Ribosomal protein L4 (COG0088): KO216_RS07985 (WP_215523689.1, 214 aa)
- RplE, Ribosomal protein L5 (COG0094): KO216_RS02010 (WP_071129413.1, 188 aa)
- RplF, Ribosomal protein L6P/L9E (COG0097): KO216_RS02025 (WP_215522652.1, 178 aa)
- RplI, Ribosomal protein L9 (COG0359): KO216_RS00030 (WP_215522238.1, 153 aa)
- RplJ, Ribosomal protein L10 (COG0244): KO216_RS08520 (WP_215523780.1, 173 aa)
- RplK, Ribosomal protein L11 (COG0080): KO216_RS00565 (WP_071129227.1, 144 aa)
- RplL, Ribosomal protein L7/L12 (COG0222): KO216_RS08515 (WP_215523779.1, 129 aa)
- RplM, Ribosomal protein L13 (COG0102): KO216_RS02140 (WP_215522675.1, 148 aa)
- RplN, Ribosomal protein L14 (COG0093): KO216_RS02000 (WP_022864701.1, 122 aa)
- RplO, Ribosomal protein L15 (COG0200): KO216_RS02045 (WP_215522658.1, 165 aa)
- RplP, Ribosomal protein L16/L10AE (COG0197): KO216_RS07955 (WP_024059446.1, 139 aa)
- RplQ, Ribosomal protein L17 (COG0203): KO216_RS02110 (WP_215522670.1, 192 aa)
- RplR, Ribosomal protein L18 (COG0256): KO216_RS02030 (WP_215522653.1, 123 aa)
- RplS, Ribosomal protein L19 (COG0335): KO216_RS06770 (WP_215523482.1, 116 aa)
- RplT, Ribosomal protein L20 (COG0292): KO216_RS07145 (WP_215523545.1, 126 aa)
- RplU, Ribosomal protein L21 (COG0261): KO216_RS01225 (WP_215523997.1, 106 aa)
- RplV, Ribosomal protein L22 (COG0091): KO216_RS07965 (WP_215523686.1, 122 aa)
- RplW, Ribosomal protein L23 (COG0089): KO216_RS07980 (WP_215523688.1, 101 aa)
- RplX, Ribosomal protein L24 (COG0198): KO216_RS02005 (WP_215522650.1, 139 aa)
- RplY, Ribosomal protein L25 (general stress protein Ctc) (COG1825): KO216_RS03060 (WP_215522857.1, 207 aa)
- RpmA, Ribosomal protein L27 (COG0211): KO216_RS01230 (WP_215522470.1, 83 aa)
- RpmB, Ribosomal protein L28 (COG0227): KO216_RS07125 (WP_215523544.1, 61 aa)
- RpmC, Ribosomal protein L29 (COG0255): KO216_RS07950 (WP_122819264.1, 76 aa)
- RpmD, Ribosomal protein L30/L7E (COG1841): KO216_RS02040 (WP_215522656.1, 60 aa)
- RpmE, Ribosomal protein L31 (COG0254): KO216_RS07640 (WP_071128742.1, 72 aa)
- RpmF, Ribosomal protein L32 (COG0333): KO216_RS05755 (WP_022863893.1, 60 aa)
- RpmG, Ribosomal protein L33 (COG0267): KO216_RS08440 (WP_215523769.1, 56 aa)
- RpmH, Ribosomal protein L34 (COG0230): KO216_RS09620 (WP_083378387.1, 45 aa)
- RpmI, Ribosomal protein L35 (COG0291): KO216_RS07140 (WP_071128655.1, 66 aa)
- RpmJ, Ribosomal protein L36 (COG0257): KO216_RS02090 (WP_083378428.1, 37 aa)

Pathway or system: Ribosome 50S subunit.
